Pathway: Peroxisome - Rhodoferax antarcticus
KEGG pathway rac04146
Organism: Rhodoferax antarcticus (Prokaryotes > Bacteria > Betaproteobacteria > Rhodoferax)
The steps and any description are KEGG's general ones. This genome's genes are matched to them by orthology.
Only part of this genome's gene assignments is listed here.
Class: Cellular Processes > Transport and catabolism

Genes:
  RA876_08955: NADP-dependent isocitrate dehydrogenase [K00031; EC 1.1.1.42]
  RA876_04165: hydroxymethylglutaryl-CoA lyase [K01640; EC 4.1.3.4]
  RA876_17245: long-chain fatty acid--CoA ligase [K01897; EC 6.2.1.3]
  RA876_08945: superoxide dismutase [K04564; EC 1.15.1.1]
